EMBL GEMs Fodinicurvata sediminis DSM 21159: Transport
Organism: Fodinicurvata sediminis DSM 21159
53 reactions and 60 genes.
The model file names no subsystems; reactions are grouped by the subsystem or pathway that their identifiers have in BiGG, VMH, KEGG or MetaCyc, so a group may be only a fragment of its pathway.

1. 2 Phosphoglycolate transport inout via proton symport (2PGLYCt6)
   H+ [extracellular space] + 2-Phosphoglycolate [extracellular space] ⇌ 2-Phosphoglycolate [cytosol] + H+ [cytosol]

2. 6 Phospho D gluconate transport inout via proton symport (6PGCt6)
   H+ [extracellular space] + 6-Phospho-D-gluconate [extracellular space] ⇌ 6-Phospho-D-gluconate [cytosol] + H+ [cytosol]

3. L arabinitol transport via passive diffusion (ABTt_1)
   L Arabinitol [extracellular space] ⇌ L Arabinitol [cytosol]

4. L-alanine transport via ABC system (ALAabc)
   ATP [cytosol] + H2O [cytosol] + L-Alanine [extracellular space] → ADP [cytosol] + L-Alanine [cytosol] + H+ [cytosol] + Phosphate [cytosol]
   Genes: (WP_022727090.1 and WP_022727091.1 and WP_022727092.1 and WP_022727093.1 and WP_040487584.1) or (WP_022727090.1 and WP_022729399.1 and WP_022729401.1 and WP_022729402.1 and WP_022729403.1)

5. L aspartate reversible transport via proton symport (ASPt2r)
   L-Aspartate [extracellular space] + H+ [extracellular space] ⇌ L-Aspartate [cytosol] + H+ [cytosol]
   Genes: WP_022729082.1

6. Cadmium transport out via ABC system (CD2abc1), EC 3.6.3.46
   ATP [cytosol] + Cadmium [cytosol] + H2O [cytosol] → ADP [cytosol] + H+ [cytosol] + Phosphate [cytosol] + Cadmium [extracellular space]

7. Cobalt (Co+2) transport via diffusion (extracellular to cytoplasm) (COBALTt5)
   Co2+ [cytosol] ⇌ Co2+ [extracellular space]

8. Cytosine transport in via proton symport (CSNt2)
   Cytosine [extracellular space] + H+ [extracellular space] → Cytosine [cytosol] + H+ [cytosol]

9. Copper export via ATPase (Cut1), EC 3.6.3.4
   ATP [cytosol] + Cu2+ [cytosol] + H2O [cytosol] → ADP [cytosol] + H+ [cytosol] + Phosphate [cytosol] + Cu2+ [extracellular space]
   Genes: WP_022726786.1

10. Dipeptide transport via ABC system  cgly (DIPEPabc15)
   ATP [cytosol] + H2O [cytosol] + Cys-Gly [extracellular space] → ADP [cytosol] + Cys-Gly [cytosol] + H+ [cytosol] + Phosphate [cytosol]
   Genes: WP_022728301.1 and WP_022729226.1 and WP_022729450.1 and WP_026989596.1

11. Iron (II) transport via ABC system (FE2abc)
   ATP [cytosol] + H2O [cytosol] + Fe2+ [extracellular space] → ADP [cytosol] + Fe2+ [cytosol] + H+ [cytosol] + Phosphate [cytosol]
   Genes: WP_022727045.1

12. D-fructose transport via PEP:Pyr PTS (FRUpts)
   Phosphoenolpyruvate [cytosol] + D-Fructose [extracellular space] → D-Fructose 1-phosphate [cytosol] + Pyruvate [cytosol]
   Genes: WP_022729676.1 or (WP_022729436.1 and WP_022729437.1 and WP_022729676.1)

13. Glucose 1 phosphate transport via phosphate antiport (G1Pt6_2)
   2 Phosphate [cytosol] + D-Glucose 1-phosphate [extracellular space] → D-Glucose 1-phosphate [cytosol] + 2 Phosphate [extracellular space]

14. Galactarate transport in via proton symport (GALCTRt2)
   H+ [extracellular space] + D Galactarate [extracellular space] → H+ [cytosol] + D Galactarate [cytosol]

15. Galactitol transport via PEP:Pyr PTS (GALTpts)
   Phosphoenolpyruvate [cytosol] + Galactitol [extracellular space] → Galactitol 1-phosphate [cytosol] + Pyruvate [cytosol]

16. D-galacturonate transport via proton symport, reversible (GALURt2r)
   D-Galacturonate [extracellular space] + H+ [extracellular space] ⇌ D-Galacturonate [cytosol] + H+ [cytosol]
   Genes: WP_022728699.1

17. D-glucuronate transport via proton symport, reversible (GLCURt2r)
   D-Glucuronate [extracellular space] + H+ [extracellular space] ⇌ D-Glucuronate [cytosol] + H+ [cytosol]
   Genes: WP_022728699.1

18. L-glutamate transport via ABC system (GLUabc), EC 3.6.3.21
   ATP [cytosol] + H2O [cytosol] + L-Glutamate [extracellular space] → ADP [cytosol] + L-Glutamate [cytosol] + H+ [cytosol] + Phosphate [cytosol]
   Genes: WP_022726644.1 and WP_022727663.1

19. L glutamate transport via proton symport  reversible (GLUt2r)
   L-Glutamate [extracellular space] + H+ [extracellular space] ⇌ L-Glutamate [cytosol] + H+ [cytosol]
   Genes: WP_022729082.1

20. Na+/glutamate symport (GLUt4)
   L-Glutamate [extracellular space] + Sodium [extracellular space] → L-Glutamate [cytosol] + Sodium [cytosol]
   Genes: WP_022729082.1

21. Glycine transport via ABC system (GLYabcpp)
   ATP [cytosol] + H2O [cytosol] + Glycine [periplasm] → ADP [cytosol] + Glycine [cytosol] + H+ [cytosol] + Phosphate [cytosol]
   Genes: WP_022727084.1 and WP_026988989.1 and WP_081649650.1 and WP_081649684.1

22. Glycine betaine transport via proton symport, reversible (GLYBt2r)
   Glycine betaine [extracellular space] + H+ [extracellular space] ⇌ Glycine betaine [cytosol] + H+ [cytosol]
   Genes: WP_022726872.1 or WP_022727765.1

23. Sn-Glycerol 3-phosphate transport via ABC system (GLYC3Pabc), EC 3.6.3.20
   ATP [cytosol] + H2O [cytosol] + Glycerol 3-phosphate [extracellular space] → ADP [cytosol] + Glycerol 3-phosphate [cytosol] + H+ [cytosol] + Phosphate [cytosol]
   Genes: (WP_022728937.1 and WP_022728938.1 and WP_022728939.1) or (WP_022729893.1 and WP_022729894.1 and WP_022729895.1 and WP_022729896.1)

24. Hexadecanoate transport via proton symport (HDCAt2pp)
   H+ [periplasm] + Hexadecanoate (n-C16:0) [periplasm] → H+ [cytosol] + Hexadecanoate (n-C16:0) [cytosol]
   Genes: WP_026989291.1

25. Hexanesulfonate transport via ABC system (HEXSabc)
   ATP [cytosol] + H2O [cytosol] + Hexanesulfonate [extracellular space] → ADP [cytosol] + H+ [cytosol] + Phosphate [cytosol] + Hexanesulfonate [cytosol]
   Genes: WP_022726914.1 and WP_022728749.1 and WP_051152180.1

26. L-isoleucine transport via ABC system (ILEabc)
   ATP [cytosol] + H2O [cytosol] + L-Isoleucine [extracellular space] → ADP [cytosol] + H+ [cytosol] + L-Isoleucine [cytosol] + Phosphate [cytosol]
   Genes: (WP_022727090.1 and WP_022727091.1 and WP_022727092.1 and WP_022727093.1 and WP_040487584.1) or (WP_022727090.1 and WP_022729399.1 and WP_022729401.1 and WP_022729402.1 and WP_022729403.1)

27. Inositol transport in via proton symport (INSTt2)
   H+ [extracellular space] + Myo-Inositol [extracellular space] ⇌ H+ [cytosol] + Myo-Inositol [cytosol]

28. L-leucine transport via ABC system (LEUabc)
   ATP [cytosol] + H2O [cytosol] + L-Leucine [extracellular space] → ADP [cytosol] + H+ [cytosol] + L-Leucine [cytosol] + Phosphate [cytosol]
   Genes: (WP_022727090.1 and WP_022727091.1 and WP_022727092.1 and WP_022727093.1 and WP_040487584.1) or (WP_022727090.1 and WP_022729399.1 and WP_022729401.1 and WP_022729402.1 and WP_022729403.1)

29. D malate transport in via proton symport (MAL_Dt2)
   H+ [extracellular space] + D-Malate [extracellular space] → H+ [cytosol] + D-Malate [cytosol]

30. Malate HNa lactate antiporter (MALt10)
   L-Lactate [cytosol] + Sodium [cytosol] + 2 H+ [extracellular space] + L-Malate [extracellular space] → 2 H+ [cytosol] + L-Malate [cytosol] + L-Lactate [extracellular space] + Sodium [extracellular space]
   Genes: WP_022727627.1

31. Magnesium transport in/out via permease (no H+) (MGt5)
   Magnesium [extracellular space] → Magnesium [cytosol]
   Genes: WP_022728482.1 or WP_022729288.1

32. Manganese transport in via proton symport (MNt2)
   H+ [extracellular space] + Mn2+ [extracellular space] → H+ [cytosol] + Mn2+ [cytosol]

33. Molybdate transport via ABC system (MOBDabc), EC 3.6.3.29
   ATP [cytosol] + H2O [cytosol] + Molybdate [extracellular space] → ADP [cytosol] + H+ [cytosol] + Molybdate [cytosol] + Phosphate [cytosol]
   Genes: WP_022727996.1 and WP_022727997.1 and WP_022729314.1 and WP_026989502.1

34. Methanesulfonate transport via ABC system (MSO3abc)
   ATP [cytosol] + H2O [cytosol] + Methanesulfonate [extracellular space] → ADP [cytosol] + H+ [cytosol] + Methanesulfonate [cytosol] + Phosphate [cytosol]
   Genes: WP_022726914.1 and WP_022728749.1 and WP_051152180.1

35. Ammonia ireversible transport (periplasm) (NH4tpp_1)
   H+ [periplasm] + Ammonium [periplasm] → H+ [cytosol] + Ammonium [cytosol]
   Genes: WP_022727777.1

36. Nickel transport via ABC system (NIabc), EC 3.6.3.24
   ATP [cytosol] + H2O [cytosol] + Nickel [extracellular space] → ADP [cytosol] + H+ [cytosol] + Nickel [cytosol] + Phosphate [cytosol]

37. O-antigen unit (O5) translocase (OAO5t3pp)
   H+ [periplasm] + Undecaprenyl diphosphate galactose-rhamnose-mannose-abequose-acetyl [cytosol] → H+ [cytosol] + Undecaprenyl diphosphate galactose-rhamnose-mannose-abequose-acetyl [periplasm]

38. O-antigen unit (O5) translocase (OAO5t3ex)
   Undecaprenyl diphosphate galactose-rhamnose-mannose-abequose-acetyl [periplasm] → Undecaprenyl diphosphate galactose-rhamnose-mannose-abequose-acetyl [extracellular space]

39. Octadecanoate transport via proton symport (OCDCAt2pp)
   H+ [periplasm] + Octadecanoate (n-C18:0) [periplasm] → H+ [cytosol] + Octadecanoate (n-C18:0) [cytosol]
   Genes: WP_081649631.1

40. Octadecenoate transport via proton symport (OCDCEAt2pp)
   H+ [periplasm] + Octadecenoate (n-C18:1) [periplasm] → H+ [cytosol] + Octadecenoate (n-C18:1) [cytosol]
   Genes: WP_081649631.1

41. Pdima translocase (PDIMAT)
   Phthiocerol dimycocerosate A (Mtb) [cytosol] → Phthiocerol dimycocerosate A (Mtb) [extracellular space]

42. Phosphate transport via ABC system (PIabc), EC 3.6.3.27
   ATP [cytosol] + H2O [cytosol] + Phosphate [extracellular space] → ADP [cytosol] + H+ [cytosol] + 2 Phosphate [cytosol]
   Genes: WP_022727970.1 or (WP_022727970.1 and WP_022727971.1 and WP_022727972.1 and WP_022727973.1)

43. L-proline transport via ABC system (PROabc)
   ATP [cytosol] + H2O [cytosol] + L-Proline [extracellular space] → ADP [cytosol] + H+ [cytosol] + Phosphate [cytosol] + L-Proline [cytosol]
   Genes: WP_022726836.1 and WP_022729152.1 and WP_081649808.1

44. Sulfate transport in via proton symport (SO4t2)
   H+ [extracellular space] + Sulfate [extracellular space] → H+ [cytosol] + Sulfate [cytosol]
   Genes: WP_022727172.1 or WP_022729080.1

45. Sulfur diffusion (St)
   Sulfur [extracellular space] ⇌ Sulfur [cytosol]
   Genes: none (spontaneous)

46. Sulfate transport via ABC system (SULabc), EC 3.6.3.25
   ATP [cytosol] + H2O [cytosol] + Sulfate [extracellular space] → ADP [cytosol] + H+ [cytosol] + Phosphate [cytosol] + Sulfate [cytosol]
   Genes: WP_022727996.1 and WP_022727997.1 and WP_022729314.1 and WP_026989502.1

47. Taurine transport via ABC system (TAURabc), EC 3.6.3.36
   ATP [cytosol] + H2O [cytosol] + Taurine [extracellular space] → ADP [cytosol] + H+ [cytosol] + Phosphate [cytosol] + Taurine [cytosol]
   Genes: WP_022726914.1 and WP_022728749.1 and WP_051152180.1

48. Thiosulfate transport via ABC system (TSULabc), EC 3.6.3.25
   ATP [cytosol] + H2O [cytosol] + Thiosulfate [extracellular space] → ADP [cytosol] + H+ [cytosol] + Phosphate [cytosol] + Thiosulfate [cytosol]
   Genes: WP_022727996.1 and WP_022727997.1 and WP_022729314.1 and WP_026989502.1

49. UMP transport in via proton symport (UMPt6)
   H+ [extracellular space] + UMP [extracellular space] ⇌ H+ [cytosol] + UMP [cytosol]

50. Uracil transport in via proton symport (URAt2)
   H+ [extracellular space] + Uracil [extracellular space] → H+ [cytosol] + Uracil [cytosol]
   Genes: WP_022727431.1

51. Urate permease (URATEt_1)
   H+ [extracellular space] + Urate [extracellular space] ⇌ H+ [cytosol] + Urate [cytosol]
   Genes: WP_022728028.1 or WP_022729388.1

52. L-valine transport via ABC system (VALabc)
   ATP [cytosol] + H2O [cytosol] + L-Valine [extracellular space] → ADP [cytosol] + H+ [cytosol] + Phosphate [cytosol] + L-Valine [cytosol]
   Genes: (WP_022727090.1 and WP_022727091.1 and WP_022727092.1 and WP_022727093.1 and WP_040487584.1) or (WP_022727090.1 and WP_022729399.1 and WP_022729401.1 and WP_022729402.1 and WP_022729403.1)

53. Xanthine transport in via proton symport (XANt2)
   H+ [extracellular space] + Xanthine [extracellular space] → H+ [cytosol] + Xanthine [cytosol]
   Genes: WP_022728028.1 or WP_022729388.1